Coenzyme A biosynthesis in Methyloceanibacter marginalis

Class: Cofactor biosynthesis. Proteins placed by automatic annotation (unreviewed entries).

Sub-pathway: CoA from (R)-pantothenate
Step 3 of 5: phosphopantothenoylcysteine decarboxylase (EC 4.1.1.36); phosphopantothenate--cysteine ligase (CTP) (EC 6.3.2.5). Genes: coaBC (AUC71_04520, A0A1E3VSG9)
  N-[(R)-4-phosphopantothenoyl]-L-cysteine + H(+) = (R)-4'-phosphopantetheine + CO2 [RHEA:16793]
  (R)-4'-phosphopantothenate + L-cysteine + CTP = N-[(R)-4-phosphopantothenoyl]-L-cysteine + CMP + diphosphate + H(+) [RHEA:19397]
